Pathway: Glycerophospholipid metabolism - Sulfurihydrogenibium azorense
KEGG pathway saf00564
Organism: Sulfurihydrogenibium azorense (Prokaryotes > Bacteria > Aquificota > Sulfurihydrogenibium)
The steps and any description are KEGG's general ones. This genome's genes are matched to them by orthology.
Class: Metabolism > Lipid metabolism

## Reactions
  Phosphatidate => CDP-diacylglycerol. CTP + Phosphatidate <=> Diphosphate + CDP-diacylglycerol (R01799, EC 2.7.7.41). Catalysed by phosphatidate cytidylyltransferase: cdsA (SULAZ_1657).
  sn-Glycerol 3-phosphate <=> Glycerone phosphate. sn-Glycerol 3-phosphate + NAD+ <=> Glycerone phosphate + NADH + H+ (R00842, EC 1.1.1.94). Catalysed by glycerol-3-phosphate dehydrogenase (NAD(P)+): SULAZ_0014.
  1-Acyl-sn-glycerol 3-phosphate => Phosphatidate. Phosphatidate + CoA <=> 1-Acyl-sn-glycerol 3-phosphate + Acyl-CoA (R02241, EC 2.3.1.51). Catalysed by 1-acyl-sn-glycerol-3-phosphate acyltransferase: SULAZ_0296.
  sn-Glycerol 3-phosphate <=> Glycerone phosphate. sn-Glycerol 3-phosphate + NADP+ <=> Glycerone phosphate + NADPH + H+ (R00844, EC 1.1.1.94). Catalysed by glycerol-3-phosphate dehydrogenase (NAD(P)+): SULAZ_0014.
  sn-Glycerol 3-phosphate => 1-Acyl-sn-glycerol 3-phosphate. Acyl phosphate + sn-Glycerol 3-phosphate <=> 1-Acyl-sn-glycerol 3-phosphate + Orthophosphate (R12241, EC 2.3.1.275). Catalysed by acyl phosphate:glycerol-3-phosphate acyltransferase: plsY (SULAZ_1187).
  CDP-diacylglycerol => Phosphatidylglycerophosphate. CDP-diacylglycerol + sn-Glycerol 3-phosphate <=> CMP + Phosphatidylglycerophosphate (R01801, EC 2.7.8.5). Catalysed by CDP-diacylglycerol---glycerol-3-phosphate 3-phosphatidyltransferase: pgsA_2 (SULAZ_1188).
  Phosphatidylglycerophosphate => Phosphatidylglycerol. Phosphatidylglycerophosphate + H2O <=> Phosphatidylglycerol + Orthophosphate (R02029, EC 3.1.3.27). Catalysed by phosphatidylglycerophosphatase A: pgpA (SULAZ_0134).
  CDP-diacylglycerol + Phosphatidylglycerol => Cardiolipin. Phosphatidylglycerol + CDP-diacylglycerol <=> Cardiolipin + CMP (R02030, EC 2.7.8.41). Catalysed by cardiolipin synthase (CMP-forming): pgsA_1 (SULAZ_0786).

## Compounds on the reference map, across all species
Acyl-CoA; L-Serine; Acetaldehyde; sn-Glycerol 3-phosphate; Glycerone phosphate; Choline; Phosphatidylcholine; Ethanolamine; CDP-diacylglycerol; CDP-choline; Phosphatidylglycerol; Ethanolamine phosphate; Phosphatidylethanolamine; Phosphatidate; CDP-glycerol; CDP-ethanolamine; Choline phosphate; sn-Glycerol 1-phosphate; 1,2-Diacyl-sn-glycerol; sn-Glycero-3-phosphocholine; 1-Acyl-sn-glycerol 3-phosphate; 1-Phosphatidyl-D-myo-inositol; N-Methylethanolamine phosphate; sn-Glycero-3-phosphoethanolamine; Phosphatidyl-N-methylethanolamine; Acetylcholine; Phosphatidylserine; Acylglycerone phosphate; 1-Acylglycerophosphoinositol; L-Serine-phosphoethanolamine; Phosphatidylglycerophosphate; 2-Acyl-sn-glycerol 3-phosphate; 1-Acyl-sn-glycero-3-phosphocholine; 2-Acyl-sn-glycero-3-phosphocholine; Phosphatidyl-N-dimethylethanolamine; 1-Acyl-sn-glycero-3-phosphoethanolamine; 3-(O-Geranylgeranyl)-sn-glycerol 1-phosphate; 2,3-Bis-(O-geranylgeranyl)-sn-glycerol 1-phosphate; 2-Acyl-sn-glycero-3-phosphoethanolamine; 2-Acyl-sn-glycero-3-phosphoserine; Aminoacyl-phosphatidylglycerol; Cardiolipin; Triethanolamine; Diethanolamine; Phosphodimethylethanolamine; CDP-2,3-bis-(O-geranylgeranyl)-sn-glycerol; 1-Acyl-sn-glycero-3-phosphoserine; 1-Acyl-sn-glycero-3-phosphoglycerol; Monolysocardiolipin; Diacylglycerylhomoserine; Diacylglyceryl-N,N,N-trimethylhomoserine; 2,3-Bis-(O-geranylgeranyl)-sn-glycero-1-phospho-L-serine; 2,3-Bis-(O-phytanyl)-sn-glycerol 1-phosphate; Heptaprenylglyceryl phosphate; Heptaprenylglycerol; Diacetylheptaprenylglycerol

## Related pathways
  Glycolysis / Gluconeogenesis; Glycine, serine and threonine metabolism; Glycerolipid metabolism; Inositol phosphate metabolism; Pyruvate metabolism
